Sulfur metabolism - Janthinobacterium tructae
KEGG pathway jas00920
Organism: Janthinobacterium tructae (Prokaryotes > Bacteria > Betaproteobacteria > Janthinobacterium)
Derived from the reference map by orthology, which does not show that the pathway is active here.
Class: Metabolism > Energy metabolism

Assimilatory sulfate reduction, sulfate => H2S (module M00176, complete in this genome)
1) Sulfate <=> Adenylyl sulfate. ATP + Sulfate <=> Diphosphate + Adenylyl sulfate (R00529, EC 2.7.7.4). Catalysed by sulfate adenylyltransferase subunit 1: FJQ89_25395; sulfate adenylyltransferase subunit 2: cysD (FJQ89_25400).
2) Adenylyl sulfate => 3'-Phosphoadenylyl sulfate. ATP + Adenylyl sulfate <=> ADP + 3'-Phosphoadenylyl sulfate (R00509, EC 2.7.1.25). Catalysed by adenylylsulfate kinase: cysC (FJQ89_06420), cysC (FJQ89_09350).
3) 3'-Phosphoadenylyl sulfate => Sulfite. Thioredoxin + 3'-Phosphoadenylyl sulfate <=> Thioredoxin disulfide + Sulfite + Adenosine 3',5'-bisphosphate (R02021, EC 1.8.4.8). Catalysed by phosphoadenosine phosphosulfate reductase: FJQ89_25405.
4) Sulfite <=> Hydrogen sulfide. Hydrogen sulfide + 3 NADP+ + 3 H2O <=> Sulfite + 3 NADPH + 3 H+ (R00858, EC 1.8.1.2). Catalysed by sulfite reductase (NADPH) flavoprotein alpha-component: FJQ89_01175, FJQ89_04350, FJQ89_11805; sulfite reductase (NADPH) hemoprotein beta-component: FJQ89_25415.

Cysteine biosynthesis, serine => cysteine (module M00021, complete in this genome)
1) L-Serine => O-Acetyl-L-serine. L-Serine + Acetyl-CoA <=> O-Acetyl-L-serine + CoA (R00586, EC 2.3.1.30). Catalysed by serine O-acetyltransferase: cysE (FJQ89_00115), FJQ89_00640, FJQ89_20970.
2) O-Acetyl-L-serine + Hydrogen sulfide => L-Cysteine. O-Acetyl-L-serine + Hydrogen sulfide <=> L-Cysteine + Acetate (R00897, EC 2.5.1.47). Catalysed by cysteine synthase: cysK (FJQ89_15590).

Dimethylsulfoniopropionate (DMSP) degradation, demethylation pathway, DMSP => methanethiol (module M00990, partly present)
1) S,S-Dimethyl-beta-propiothetin => 3-(Methylthio)propanoate. Reaction R10333. No gene is listed for this step.
2) 3-(Methylthio)propanoate => 3-(Methylthio)propanoyl-CoA. ATP + 3-(Methylthio)propanoate + CoA <=> AMP + Diphosphate + 3-(Methylthio)propanoyl-CoA (R10820, EC 6.2.1.44). Catalysed by 3-(methylthio)propionyl---CoA ligase: FJQ89_01195, FJQ89_05430.
3) 3-(Methylthio)propanoyl-CoA => 3-(Methylthio)acryloyl-CoA. 3-(Methylthio)propanoyl-CoA + Acceptor <=> 3-(Methylthio)acryloyl-CoA + Reduced acceptor (R11130, EC 1.3.99.41). Catalysed by 3-(methylsulfanyl)propanoyl-CoA dehydrogenase: FJQ89_20810, FJQ89_24140.
4) 3-(Methylthio)acryloyl-CoA => Methanethiol + Acetaldehyde. Reaction R10936. No gene is listed for this step.

Further reactions
Thiosulfate => Tetrathionate. 2 Thiosulfate + 2 Ferricytochrome c <=> Tetrathionate + 2 Ferrocytochrome c (R00029, EC 1.8.2.2). Catalysed by thiosulfate dehydrogenase: FJQ89_04400, FJQ89_04550.
Sulfite => Sulfate. Sulfite + H2O + 2 Ferricytochrome c <=> Sulfate + 2 Ferrocytochrome c + 2 H+ (R00528, EC 1.8.2.1). Catalysed by sulfite dehydrogenase (cytochrome) subunit A: FJQ89_27255.
Hydrogen sulfide => Polysulfide. n Hydrogen sulfide + n Quinone <=> Polysulfide + n Hydroquinone (R10152, EC 1.8.5.4). Catalysed by sulfide:quinone oxidoreductase: FJQ89_04415.
Thiosulfate => Sulfite. Thiosulfate + Cyanide ion <=> Sulfite + Thiocyanate (R01931, EC 2.8.1.1). Catalysed by thiosulfate/3-mercaptopyruvate sulfurtransferase: FJQ89_22225.
Tetrathionate => Thiosulfate. Tetrathionate + 2 e- <=> 2 Thiosulfate (R10150). Catalysed by tetrathionate reductase subunit A: ttrA (FJQ89_20470); tetrathionate reductase subunit B: FJQ89_20460; tetrathionate reductase subunit C: FJQ89_20465.
L-Homoserine => O-Succinyl-L-homoserine. Succinyl-CoA + L-Homoserine <=> CoA + O-Succinyl-L-homoserine (R01777, EC 2.3.1.46). Catalysed by homoserine O-acetyltransferase/O-succinyltransferase: FJQ89_21695.
Alkanesulfonate => Sulfite. Alkanesulfonate + Reduced FMN + Oxygen <=> Aldehyde + FMN + Sulfite + H2O (R07210, EC 1.14.14.5). Catalysed by FMN reductase: ssuE (FJQ89_00670), msuE (FJQ89_18530); alkanesulfonate monooxygenase: ssuD (FJQ89_00680), FJQ89_05955, FJQ89_05960.
Methanesulfonic acid => Sulfite. Methanesulfonic acid + Reduced FMN + Oxygen <=> FMN + Sulfite + H2O + Formaldehyde (R10206, EC 1.14.14.34, 1.14.14.5). Catalysed by FMN reductase: ssuE, msuE; alkanesulfonate monooxygenase: ssuD, FJQ89_05955, FJQ89_05960.

Other genes on the map
FJQ89_01575: sulfate ABC transporter substrate-binding protein [K02048]
FJQ89_13040: sulfate ABC transporter substrate-binding protein [K23163]
cysT (FJQ89_13025): sulfate ABC transporter permease subunit CysT [K02046]
cysW (FJQ89_13020): sulfate ABC transporter permease subunit CysW [K02047]
FJQ89_13015: sulfate ABC transporter ATP-binding protein [K02045; EC 7.3.2.3]
tauA (FJQ89_27235): taurine ABC transporter substrate-binding protein [K15551]
FJQ89_27245: ABC transporter permease subunit [K15552]
FJQ89_27240: ATP-binding cassette domain-containing protein [K10831; EC 7.6.2.7]
FJQ89_00675: sulfonate ABC transporter substrate-binding protein [K15553]
FJQ89_05900: nitrate ABC transporter substrate-binding protein [K15553]
FJQ89_05930: nitrate ABC transporter substrate-binding protein [K15553]
FJQ89_15935: ABC transporter substrate-binding protein [K15553]
ssuC (FJQ89_00685): aliphatic sulfonate ABC transporter permease SsuC [K15554]
FJQ89_05920: ABC transporter permease subunit [K15554]
FJQ89_05925: ABC transporter permease [K15554]
FJQ89_15925: ABC transporter permease [K15554]
FJQ89_00690: ATP-binding cassette domain-containing protein [K15555; EC 7.6.2.14]
FJQ89_05910: ABC transporter ATP-binding protein [K15555; EC 7.6.2.14]
FJQ89_15930: ABC transporter ATP-binding protein [K15555; EC 7.6.2.14]

Modules complete in this genome
Cysteine biosynthesis, serine => cysteine (M00021)
Assimilatory sulfate reduction, sulfate => H2S (M00176)
